Organism: Chloroceryle aenea. Proteins placed by automatic annotation (unreviewed entries).

Member: phosphoenolpyruvate carboxykinase (GTP) (EC 4.1.1.32). Genes: Pck1 (CHLAEN_R08226, A0A7K9U3Z0)
  oxaloacetate + GTP = phosphoenolpyruvate + GDP + CO2 [RHEA:10388]
  L-seryl-[protein] + GTP = O-phospho-L-seryl-[protein] + GDP + H(+) [RHEA:64020]
Member: fructose-bisphosphatase (EC 3.1.3.11). Genes: Fbp2 (CHLAEN_R07554, A0A7K9UHS0), Fbp1 (CHLAEN_R07553, A0A7K9UHS2)
  beta-D-fructose 1,6-bisphosphate + H2O = beta-D-fructose 6-phosphate + phosphate [RHEA:11064]
Member: glucose-6-phosphatase (EC 3.1.3.9). Genes: G6pc2 (CHLAEN_R06785, A0A7K9TXM8), G6pc (CHLAEN_R12301, A0A7K9U7P9)
  D-glucose 6-phosphate + H2O = D-glucose + phosphate [RHEA:16689]
Member: triose-phosphate isomerase (EC 5.3.1.1); methylglyoxal synthase (EC 4.2.3.3). Genes: Tpi1 (CHLAEN_R10850, A0A7K9TZ52)
  D-glyceraldehyde 3-phosphate = dihydroxyacetone phosphate [RHEA:18585]
  dihydroxyacetone phosphate = methylglyoxal + phosphate [RHEA:17937]

Pathway: gluconeogenesis (carbohydrate biosynthesis) in Chloroceryle aenea.
